Organism: Cenarchaeum symbiosum A. Proteins placed by automatic annotation (unreviewed entries).

Sub-pathway: L-homoserine from L-aspartate
Step 1 of 3: aspartate kinase (EC 2.7.2.4). Genes: CENSYa_1423 (A0RXH8)
  L-aspartate + ATP = 4-phospho-L-aspartate + ADP [RHEA:23776]

Not placed at a step:
Other members. Genes: CENSYa_0263 (A0RU88), CENSYa_1993 (A0RZ30)

Pathway: L-methionine biosynthesis via de novo pathway (amino-acid biosynthesis) in Cenarchaeum symbiosum A.
